L-proline degradation into L-glutamate in Alkalihalobacillus trypoxylicola

Class: Amino-acid degradation. Proteins placed by automatic annotation (unreviewed entries).

Sub-pathway: L-glutamate from L-proline
Step 1 of 2: proline dehydrogenase (EC 1.5.5.2). Genes: AZF04_17965 (A0A161PID2)
  L-proline + a quinone = (S)-1-pyrroline-5-carboxylate + a quinol + H(+) [RHEA:23784]
Step 2 of 2: L-glutamate gamma-semialdehyde dehydrogenase (EC 1.2.1.88). Genes: rocA (AZF04_17955, A0A161Q7T6)
  L-glutamate 5-semialdehyde + NAD(+) + H2O = L-glutamate + NADH + 2 H(+) [RHEA:30235]
